Pathway: Fatty acid biosynthesis - Petrimonas mucosa
KEGG pathway pmuc00061
Organism: Petrimonas mucosa (Prokaryotes > Bacteria > Bacteroidota > Petrimonas)
Genes are placed on KEGG's reference pathway by orthology. The organism may not use every step.
Class: Metabolism > Lipid metabolism

## Fatty acid biosynthesis, elongation (module M00083, complete in this genome)
Step 1: Acetyl-[acyl-carrier protein] + Malonyl-[acyl-carrier protein] => Acetoacetyl-[acp]. Acetyl-[acyl-carrier protein] + Malonyl-[acyl-carrier protein] <=> Acetoacetyl-[acp] + CO2 + Acyl-carrier protein (R04355, EC 2.3.1.179). Catalysed by 3-oxoacyl-[acyl-carrier-protein] synthase II: fabF (ING2E5A_0689).
Step 2: Acetoacetyl-[acp] <=> (3R)-3-Hydroxybutanoyl-[acyl-carrier protein]. (3R)-3-Hydroxybutanoyl-[acyl-carrier protein] + NADP+ <=> Acetoacetyl-[acp] + NADPH + H+ (R04533, EC 1.1.1.100). Catalysed by 3-oxoacyl-[acyl-carrier protein] reductase: fabG (ING2E5A_1743), ywfH (ING2E5A_2338).
Step 3: (3R)-3-Hydroxybutanoyl-[acyl-carrier protein] <=> But-2-enoyl-[acyl-carrier protein]. (3R)-3-Hydroxybutanoyl-[acyl-carrier protein] <=> But-2-enoyl-[acyl-carrier protein] + H2O (R04428, EC 4.2.1.59). Catalysed by UDP-3-O-[3-hydroxymyristoyl] N-acetylglucosamine deacetylase / 3-hydroxyacyl-[acyl-carrier-protein] dehydratase: lpxC_fabZ (ING2E5A_1122).
Step 4: But-2-enoyl-[acyl-carrier protein] <=> Butyryl-[acp]. Butyryl-[acp] + NAD+ <=> But-2-enoyl-[acyl-carrier protein] + NADH + H+ (R04429, EC 1.3.1.9). Catalysed by enoyl-[acyl-carrier protein] reductase I: fabI2 (ING2E5A_0316); enoyl-[acyl-carrier protein] reductase II: ING2E5A_0698. Alternatively: Butyryl-[acp] + NADP+ <=> But-2-enoyl-[acyl-carrier protein] + NADPH + H+ (R04430, EC 1.3.1.10). Catalysed by enoyl-[acyl-carrier protein] reductase I: fabI2.
Step 5: Butyryl-[acp] + Malonyl-[acyl-carrier protein] => 3-Oxohexanoyl-[acp]. Butyryl-[acp] + Malonyl-[acyl-carrier protein] <=> 3-Oxohexanoyl-[acp] + CO2 + Acyl-carrier protein (R04952, EC 2.3.1.179). Catalysed by 3-oxoacyl-[acyl-carrier-protein] synthase II: fabF.
Step 6: 3-Oxohexanoyl-[acp] <=> (3R)-3-Hydroxyhexanoyl-[acyl-carrier protein]. (3R)-3-Hydroxyhexanoyl-[acyl-carrier protein] + NADP+ <=> 3-Oxohexanoyl-[acp] + NADPH + H+ (R04953, EC 1.1.1.100). Catalysed by 3-oxoacyl-[acyl-carrier protein] reductase: fabG, ywfH.
Step 7: (3R)-3-Hydroxyhexanoyl-[acyl-carrier protein] <=> trans-Hex-2-enoyl-[acp]. (3R)-3-Hydroxyhexanoyl-[acyl-carrier protein] <=> trans-Hex-2-enoyl-[acp] + H2O (R04954, EC 4.2.1.59). Catalysed by UDP-3-O-[3-hydroxymyristoyl] N-acetylglucosamine deacetylase / 3-hydroxyacyl-[acyl-carrier-protein] dehydratase: lpxC_fabZ.
Step 8: trans-Hex-2-enoyl-[acp] <=> Hexanoyl-[acp]. Hexanoyl-[acp] + NAD+ <=> trans-Hex-2-enoyl-[acp] + NADH + H+ (R04955, EC 1.3.1.9). Catalysed by enoyl-[acyl-carrier protein] reductase I: fabI2; enoyl-[acyl-carrier protein] reductase II: ING2E5A_0698. Alternatively: Hexanoyl-[acp] + NADP+ <=> trans-Hex-2-enoyl-[acp] + NADPH + H+ (R04956, EC 1.3.1.10). Catalysed by enoyl-[acyl-carrier protein] reductase I: fabI2.
Step 9: Hexanoyl-[acp] + Malonyl-[acyl-carrier protein] => 3-Oxooctanoyl-[acp]. Hexanoyl-[acp] + Malonyl-[acyl-carrier protein] <=> 3-Oxooctanoyl-[acp] + CO2 + Acyl-carrier protein (R04957, EC 2.3.1.179). Catalysed by 3-oxoacyl-[acyl-carrier-protein] synthase II: fabF.
Step 10: 3-Oxooctanoyl-[acp] <=> (3R)-3-Hydroxyoctanoyl-[acyl-carrier protein]. (3R)-3-Hydroxyoctanoyl-[acyl-carrier protein] + NADP+ <=> 3-Oxooctanoyl-[acp] + NADPH + H+ (R04536, EC 1.1.1.100). Catalysed by 3-oxoacyl-[acyl-carrier protein] reductase: fabG, ywfH.
Step 11: (3R)-3-Hydroxyoctanoyl-[acyl-carrier protein] <=> trans-Oct-2-enoyl-[acp]. (3R)-3-Hydroxyoctanoyl-[acyl-carrier protein] <=> trans-Oct-2-enoyl-[acp] + H2O (R04537, EC 4.2.1.59). Catalysed by UDP-3-O-[3-hydroxymyristoyl] N-acetylglucosamine deacetylase / 3-hydroxyacyl-[acyl-carrier-protein] dehydratase: lpxC_fabZ.
Step 12: trans-Oct-2-enoyl-[acp] <=> Octanoyl-[acp]. Octanoyl-[acp] + NAD+ <=> trans-Oct-2-enoyl-[acp] + NADH + H+ (R04958, EC 1.3.1.9). Catalysed by enoyl-[acyl-carrier protein] reductase I: fabI2; enoyl-[acyl-carrier protein] reductase II: ING2E5A_0698. Alternatively: Octanoyl-[acp] + NADP+ <=> trans-Oct-2-enoyl-[acp] + NADPH + H+ (R04959, EC 1.3.1.10). Catalysed by enoyl-[acyl-carrier protein] reductase I: fabI2.
Step 13: Octanoyl-[acp] + Malonyl-[acyl-carrier protein] => 3-Oxodecanoyl-[acp]. Octanoyl-[acp] + Malonyl-[acyl-carrier protein] <=> 3-Oxodecanoyl-[acp] + CO2 + Acyl-carrier protein (R04960, EC 2.3.1.179). Catalysed by 3-oxoacyl-[acyl-carrier-protein] synthase II: fabF.
Step 14: 3-Oxodecanoyl-[acp] <=> (3R)-3-Hydroxydecanoyl-[acyl-carrier protein]. (3R)-3-Hydroxydecanoyl-[acyl-carrier protein] + NADP+ <=> 3-Oxodecanoyl-[acp] + NADPH (R04534, EC 1.1.1.100). Catalysed by 3-oxoacyl-[acyl-carrier protein] reductase: fabG, ywfH.
Step 15: (3R)-3-Hydroxydecanoyl-[acyl-carrier protein] <=> trans-Dec-2-enoyl-[acp]. (3R)-3-Hydroxydecanoyl-[acyl-carrier protein] <=> trans-Dec-2-enoyl-[acp] + H2O (R04535, EC 4.2.1.59). Catalysed by UDP-3-O-[3-hydroxymyristoyl] N-acetylglucosamine deacetylase / 3-hydroxyacyl-[acyl-carrier-protein] dehydratase: lpxC_fabZ.
Step 16: trans-Dec-2-enoyl-[acp] <=> Decanoyl-[acp]. Decanoyl-[acp] + NAD+ <=> trans-Dec-2-enoyl-[acp] + NADH + H+ (R04961, EC 1.3.1.9). Catalysed by enoyl-[acyl-carrier protein] reductase I: fabI2; enoyl-[acyl-carrier protein] reductase II: ING2E5A_0698. Alternatively: Decanoyl-[acp] + NADP+ <=> trans-Dec-2-enoyl-[acp] + NADPH + H+ (R04962, EC 1.3.1.10). Catalysed by enoyl-[acyl-carrier protein] reductase I: fabI2.
Step 17: Decanoyl-[acp] + Malonyl-[acyl-carrier protein] => 3-Oxododecanoyl-[acp]. Decanoyl-[acp] + Malonyl-[acyl-carrier protein] <=> 3-Oxododecanoyl-[acp] + CO2 + Acyl-carrier protein (R04963, EC 2.3.1.179). Catalysed by 3-oxoacyl-[acyl-carrier-protein] synthase II: fabF.
Step 18: 3-Oxododecanoyl-[acp] <=> (3R)-3-Hydroxydodecanoyl-[acyl-carrier protein]. (3R)-3-Hydroxydodecanoyl-[acyl-carrier protein] + NADP+ <=> 3-Oxododecanoyl-[acp] + NADPH + H+ (R04964, EC 1.1.1.100). Catalysed by 3-oxoacyl-[acyl-carrier protein] reductase: fabG, ywfH.
Step 19: (3R)-3-Hydroxydodecanoyl-[acyl-carrier protein] <=> trans-Dodec-2-enoyl-[acp]. (3R)-3-Hydroxydodecanoyl-[acyl-carrier protein] <=> trans-Dodec-2-enoyl-[acp] + H2O (R04965, EC 4.2.1.59). Catalysed by UDP-3-O-[3-hydroxymyristoyl] N-acetylglucosamine deacetylase / 3-hydroxyacyl-[acyl-carrier-protein] dehydratase: lpxC_fabZ.
Step 20: trans-Dodec-2-enoyl-[acp] <=> Dodecanoyl-[acyl-carrier protein]. Dodecanoyl-[acyl-carrier protein] + NAD+ <=> trans-Dodec-2-enoyl-[acp] + NADH + H+ (R04724, EC 1.3.1.9). Catalysed by enoyl-[acyl-carrier protein] reductase I: fabI2; enoyl-[acyl-carrier protein] reductase II: ING2E5A_0698. Alternatively: Dodecanoyl-[acyl-carrier protein] + NADP+ <=> trans-Dodec-2-enoyl-[acp] + NADPH + H+ (R04725, EC 1.3.1.10). Catalysed by enoyl-[acyl-carrier protein] reductase I: fabI2.
Step 21: Dodecanoyl-[acyl-carrier protein] + Malonyl-[acyl-carrier protein] => 3-Oxotetradecanoyl-[acp]. Dodecanoyl-[acyl-carrier protein] + Malonyl-[acyl-carrier protein] <=> 3-Oxotetradecanoyl-[acp] + CO2 + Acyl-carrier protein (R04726, EC 2.3.1.179). Catalysed by 3-oxoacyl-[acyl-carrier-protein] synthase II: fabF.
Step 22: 3-Oxotetradecanoyl-[acp] <=> (3R)-3-Hydroxytetradecanoyl-[acyl-carrier protein]. (3R)-3-Hydroxytetradecanoyl-[acyl-carrier protein] + NADP+ <=> 3-Oxotetradecanoyl-[acp] + NADPH + H+ (R04566, EC 1.1.1.100). Catalysed by 3-oxoacyl-[acyl-carrier protein] reductase: fabG, ywfH.
Step 23: (3R)-3-Hydroxytetradecanoyl-[acyl-carrier protein] <=> trans-Tetradec-2-enoyl-[acp]. (3R)-3-Hydroxytetradecanoyl-[acyl-carrier protein] <=> trans-Tetradec-2-enoyl-[acp] + H2O (R04568, EC 4.2.1.59). Catalysed by UDP-3-O-[3-hydroxymyristoyl] N-acetylglucosamine deacetylase / 3-hydroxyacyl-[acyl-carrier-protein] dehydratase: lpxC_fabZ.
Step 24: trans-Tetradec-2-enoyl-[acp] <=> Tetradecanoyl-[acp]. Tetradecanoyl-[acp] + NAD+ <=> trans-Tetradec-2-enoyl-[acp] + NADH + H+ (R04966, EC 1.3.1.9). Catalysed by enoyl-[acyl-carrier protein] reductase I: fabI2; enoyl-[acyl-carrier protein] reductase II: ING2E5A_0698. Alternatively: Tetradecanoyl-[acp] + NADP+ <=> trans-Tetradec-2-enoyl-[acp] + NADPH + H+ (R04967, EC 1.3.1.10). Catalysed by enoyl-[acyl-carrier protein] reductase I: fabI2.
Step 25: Tetradecanoyl-[acp] + Malonyl-[acyl-carrier protein] => 3-Oxohexadecanoyl-[acp]. Tetradecanoyl-[acp] + Malonyl-[acyl-carrier protein] <=> 3-Oxohexadecanoyl-[acp] + CO2 + Acyl-carrier protein (R04968, EC 2.3.1.179). Catalysed by 3-oxoacyl-[acyl-carrier-protein] synthase II: fabF.
Step 26: 3-Oxohexadecanoyl-[acp] <=> (3R)-3-Hydroxypalmitoyl-[acyl-carrier protein]. (3R)-3-Hydroxypalmitoyl-[acyl-carrier protein] + NADP+ <=> 3-Oxohexadecanoyl-[acp] + NADPH + H+ (R04543, EC 1.1.1.100). Catalysed by 3-oxoacyl-[acyl-carrier protein] reductase: fabG, ywfH.
Step 27: (3R)-3-Hydroxypalmitoyl-[acyl-carrier protein] <=> trans-Hexadec-2-enoyl-[acp]. (3R)-3-Hydroxypalmitoyl-[acyl-carrier protein] <=> trans-Hexadec-2-enoyl-[acp] + H2O (R04544, EC 4.2.1.59). Catalysed by UDP-3-O-[3-hydroxymyristoyl] N-acetylglucosamine deacetylase / 3-hydroxyacyl-[acyl-carrier-protein] dehydratase: lpxC_fabZ.
Step 28: trans-Hexadec-2-enoyl-[acp] <=> Hexadecanoyl-[acp]. Hexadecanoyl-[acp] + NAD+ <=> trans-Hexadec-2-enoyl-[acp] + NADH + H+ (R04969, EC 1.3.1.9). Catalysed by enoyl-[acyl-carrier protein] reductase I: fabI2; enoyl-[acyl-carrier protein] reductase II: ING2E5A_0698. Alternatively: Hexadecanoyl-[acp] + NADP+ <=> trans-Hexadec-2-enoyl-[acp] + NADPH + H+ (R04970, EC 1.3.1.10). Catalysed by enoyl-[acyl-carrier protein] reductase I: fabI2.

## Fatty acid biosynthesis, initiation (module M00082, partly present)
Step 1: Acetyl-CoA <=> Malonyl-CoA. Reaction R00742. No gene is listed for this step.
Step 2: Malonyl-CoA => Malonyl-[acyl-carrier protein]. Malonyl-CoA + Acyl-carrier protein <=> CoA + Malonyl-[acyl-carrier protein] (R01626, EC 2.3.1.39). Catalysed by [acyl-carrier-protein] S-malonyltransferase: fabD (ING2E5A_2320).
Step 3: From the substrate of step 1: Acetyl-CoA => Acetyl-[acyl-carrier protein]. Reaction R01624. No gene is listed for this step.
Step 4: Acetyl-[acyl-carrier protein] + Malonyl-[acyl-carrier protein] => Acetoacetyl-[acp]. Reaction R04355 (fabF), as in step 1 of module M00083.
* Alternative to steps 3-4: Acetyl-CoA + Malonyl-[acyl-carrier protein] => Acetoacetyl-[acp]. Acetyl-CoA + Malonyl-[acyl-carrier protein] <=> Acetoacetyl-[acp] + CoA + CO2 (R10707, EC 2.3.1.180). Catalysed by 3-oxoacyl-[acyl-carrier-protein] synthase III: fabH_1 (ING2E5A_1188), fabH_3 (ING2E5A_1475).

## Further reactions
* Hexadecanoic acid => Palmitoyl-CoA. ATP + Hexadecanoic acid + CoA <=> AMP + Palmitoyl-CoA + Diphosphate (R01280, EC 6.2.1.3). Catalysed by long-chain-fatty-acid---CoA ligase: fadD15 (ING2E5A_0664), ACSBG2 (ING2E5A_1734), ING2E5A_2118, ING2E5A_2958.
* Acyl-[acyl-carrier protein] + Malonyl-[acyl-carrier protein] => 3-Oxoacyl-[acyl-carrier protein]. Acyl-[acyl-carrier protein] + Malonyl-[acyl-carrier protein] <=> 3-Oxoacyl-[acyl-carrier protein] + CO2 + Acyl-carrier protein (R02768, EC 2.3.1.179). Catalysed by 3-oxoacyl-[acyl-carrier-protein] synthase II: fabF.
* 3-Oxoacyl-[acyl-carrier protein] <=> (3R)-3-Hydroxyacyl-[acyl-carrier protein]. (3R)-3-Hydroxyacyl-[acyl-carrier protein] + NADP+ <=> 3-Oxoacyl-[acyl-carrier protein] + NADPH + H+ (R02767, EC 1.1.1.100). Catalysed by 3-oxoacyl-[acyl-carrier protein] reductase: fabG, ywfH.
* (3R)-3-Hydroxyacyl-[acyl-carrier protein] <=> trans-2,3-Dehydroacyl-[acyl-carrier protein]. (3R)-3-Hydroxyacyl-[acyl-carrier protein] <=> trans-2,3-Dehydroacyl-[acyl-carrier protein] + H2O (R10208, EC 4.2.1.59). Catalysed by UDP-3-O-[3-hydroxymyristoyl] N-acetylglucosamine deacetylase / 3-hydroxyacyl-[acyl-carrier-protein] dehydratase: lpxC_fabZ.
* trans-2,3-Dehydroacyl-[acyl-carrier protein] <=> Acyl-[acyl-carrier protein]. Acyl-[acyl-carrier protein] + NAD+ <=> trans-2,3-Dehydroacyl-[acyl-carrier protein] + NADH + H+ (R01403, EC 1.3.1.9). Catalysed by enoyl-[acyl-carrier protein] reductase I: fabI2; enoyl-[acyl-carrier protein] reductase II: ING2E5A_0698.
* trans-2,3-Dehydroacyl-[acyl-carrier protein] <=> Acyl-[acyl-carrier protein]. Acyl-[acyl-carrier protein] + NADP+ <=> trans-2,3-Dehydroacyl-[acyl-carrier protein] + NADPH + H+ (R01404, EC 1.3.1.10). Catalysed by enoyl-[acyl-carrier protein] reductase I: fabI2.
* Hexadecanoyl-[acp] + Malonyl-[acyl-carrier protein] => 3-Oxostearoyl-[acp]. Hexadecanoyl-[acp] + Malonyl-[acyl-carrier protein] <=> 3-Oxostearoyl-[acp] + Acyl-carrier protein + CO2 (R07762, EC 2.3.1.179). Catalysed by 3-oxoacyl-[acyl-carrier-protein] synthase II: fabF.
* 3-Oxostearoyl-[acp] <=> (3R)-3-Hydroxyoctadecanoyl-[acyl-carrier protein]. 3-Oxostearoyl-[acp] + NADPH + H+ <=> (3R)-3-Hydroxyoctadecanoyl-[acyl-carrier protein] + NADP+ (R07763, EC 1.1.1.100). Catalysed by 3-oxoacyl-[acyl-carrier protein] reductase: fabG, ywfH.
* (2E)-Octadecenoyl-[acp] <=> Octadecanoyl-[acyl-carrier protein]. (2E)-Octadecenoyl-[acp] + NADH + H+ <=> Octadecanoyl-[acyl-carrier protein] + NAD+ (R07765, EC 1.3.1.9). Catalysed by enoyl-[acyl-carrier protein] reductase I: fabI2; enoyl-[acyl-carrier protein] reductase II: ING2E5A_0698.
* Long-chain fatty acid => Long-chain acyl-CoA. ATP + Long-chain fatty acid + CoA <=> AMP + Diphosphate + Long-chain acyl-CoA (R00390, EC 6.2.1.3). Catalysed by long-chain-fatty-acid---CoA ligase: fadD15, ACSBG2, ING2E5A_2118, ING2E5A_2958.

## Other genes on the map
* acpP (ING2E5A_0688): Acyl carrier protein [K02078]

## Modules complete in this genome
* beta-Oxidation, acyl-CoA synthesis (M00086)
* Fatty acid biosynthesis, elongation (M00083)
